Carbohydrate metabolism > nucleotide sugar biosynthesis > UDP-D-galacturonic acid biosynthesis
Oryza sativa ssp. japonica, MapMan bin assignment (PLAZA 5.0)

Identifier: 3.13.4
Parent bin: Carbohydrate metabolism > nucleotide sugar biosynthesis
Child terms with annotated genes: Carbohydrate metabolism > nucleotide sugar biosynthesis > UDP-D-galacturonic acid biosynthesis > UDP-D-glucuronic acid 4-epimerase (5); Carbohydrate metabolism > nucleotide sugar biosynthesis > UDP-D-galacturonic acid biosynthesis > salvage biosynthesis (1)

Carbohydrate metabolism > nucleotide sugar biosynthesis > UDP-D-galacturonic acid biosynthesis > UDP-D-glucuronic acid 4-epimerase (5):
- LOC4330975 (UDP-glucuronate 4-epimerase 1)
- LOC4332258 (UDP-glucuronate 4-epimerase 3)
- LOC4340350 (UDP-glucuronate 4-epimerase 1)
- LOC4346094 (UDP-glucuronate 4-epimerase 6)
- LOC4347499 (UDP-glucuronate 4-epimerase 6)

Carbohydrate metabolism > nucleotide sugar biosynthesis > UDP-D-galacturonic acid biosynthesis > salvage biosynthesis (1):
LOC4336928
